Zmat2
Organism: Mus musculus (translated from human by orthology)
Evidence: text mining, prediction, high-throughput screens or automatic expansion of pathway diagrams; not curated as such by hand
Identifier: Q9CPW7
Protein name: Zinc finger matrin-type protein 2

Text-mined or predicted regulation:
Transcription factors without a cited paper, each regulates transcription of Zmat2: Cebpa, Ets1, Fos, Mitf [PAZAR, DoRothEA confidence D]